Non-homologous end-joining - Bemisia tabaci (sweet potato whitefly)
KEGG pathway btab03450
Organism: Bemisia tabaci (sweet potato whitefly) (Eukaryotes > Animals > Insects > other Insecta)
Genes are placed on KEGG's reference pathway by orthology. The organism may not use every step.
Class: Genetic Information Processing > Replication and repair

Genes:
109040856: flap endonuclease 1 [K04799; EC 3.1.-.-]
109043096: DNA-dependent protein kinase catalytic subunit-like [K06642; EC 2.7.11.1]
DNAlig4 (109036851): DNA ligase 4 [K10777; EC 6.5.1.1]
mre11 (109032125): double-strand break repair protein MRE11 [K10865]
rad50 (109032268): DNA repair protein RAD50 [K10866; EC 3.6.-.-]
Irbp (109031237): X-ray repair cross-complementing protein 6-like [K10884]
109041368: X-ray repair cross-complementing protein 5-like [K10885]
109033846: uncharacterized protein LOC109033846 [K10886]
109032646: protein artemis-like isoform X1 [K10887; EC 3.1.-.-]
